16bestgem Pythium ultimum: L-tyrosine degradation III
Organism: Globisporangium ultimum
3 reactions and 12 genes.

1. 4-Hydroxyphenylethanol:NAD+ oxidoreductase (RXN3O-4113)
   (4-hydroxyphenyl)acetaldehyde + H+ + NADH → 4-tyrosol + NAD+  (cytosol)
   Genes: (PYU1_T005517) or (PYU1_T004612) or (PYU1_T001973) or (PYU1_T004307) or (PYU1_T000198)

2. L-phenylalanine:pyruvate aminotransferase (RXN3O-4157)
   L-tyrosine + pyruvate ⇌ L-alanine + 3-(4-hydroxyphenyl)pyruvate  (cytosol)
   Genes: (PYU1_T003079) or (PYU1_T007052)

3. L-Tyrosine:2-oxoglutarate aminotransferase (TYROSINE-AMINOTRANSFERASE-RXN)
   L-tyrosine + 2-oxoglutarate ⇌ 3-(4-hydroxyphenyl)pyruvate + L-glutamate  (cytosol)
   Genes: (PYU1_T000769) or (PYU1_T004751) or (PYU1_T013734) or (PYU1_T006996) or (PYU1_T007127)